A KEGG organism pathway
Organism: Escherichia albertii (Prokaryotes > Bacteria > Enterobacteria > Escherichia)
Genes are placed on KEGG's reference pathway by orthology. The organism may not use every step.

Reaction sequence 1
(1) L-Aspartate => 4-Phospho-L-aspartate. ATP + L-Aspartate <=> ADP + 4-Phospho-L-aspartate (R00480, EC 2.7.2.4). Catalysed by aspartate kinase: lysC (EAKF1_ch1887); bifunctional aspartokinase / homoserine dehydrogenase 1: thrA (EAKF1_ch1421c); bifunctional aspartokinase / homoserine dehydrogenase 2: metL (EAKF1_ch1973c).
(2) 4-Phospho-L-aspartate => L-Aspartate 4-semialdehyde. L-Aspartate 4-semialdehyde + Orthophosphate + NADP+ <=> 4-Phospho-L-aspartate + NADPH + H+ (R02291, EC 1.2.1.11). Catalysed by aspartate-semialdehyde dehydrogenase: asd (EAKF1_ch2526).
(3) L-Aspartate 4-semialdehyde <=> L-Homoserine. L-Homoserine + NAD+ <=> L-Aspartate 4-semialdehyde + NADH + H+ (R01773, EC 1.1.1.3). Catalysed by bifunctional aspartokinase / homoserine dehydrogenase 1: thrA; bifunctional aspartokinase / homoserine dehydrogenase 2: metL. Alternatively: L-Homoserine + NADP+ <=> L-Aspartate 4-semialdehyde + NADPH + H+ (R01775, EC 1.1.1.3). Catalysed by bifunctional aspartokinase / homoserine dehydrogenase 1: thrA; bifunctional aspartokinase / homoserine dehydrogenase 2: metL.
(4) L-Homoserine => O-Phospho-L-homoserine. ATP + L-Homoserine <=> ADP + O-Phospho-L-homoserine (R01771, EC 2.7.1.39). Catalysed by homoserine kinase: thrB (EAKF1_ch1420c).
(5) O-Phospho-L-homoserine => L-Threonine. O-Phospho-L-homoserine + H2O <=> L-Threonine + Orthophosphate (R01466, EC 4.2.3.1). Catalysed by threonine synthase: thrC (EAKF1_ch1419c).

Reaction sequence 2
(1) 3-Phospho-D-glycerate <=> 3-Phosphonooxypyruvate. 3-Phospho-D-glycerate + NAD+ <=> 3-Phosphonooxypyruvate + NADH + H+ (R01513, EC 1.1.1.95). Catalysed by D-3-phosphoglycerate dehydrogenase / 2-oxoglutarate reductase: serA (EAKF1_ch3082).
(2) 3-Phosphonooxypyruvate <=> O-Phospho-L-serine. O-Phospho-L-serine + 2-Oxoglutarate <=> 3-Phosphonooxypyruvate + L-Glutamate (R04173, EC 2.6.1.52). Catalysed by phosphoserine aminotransferase: serC (EAKF1_ch0549c).
(3) O-Phospho-L-serine => L-Serine. O-Phospho-L-serine + H2O <=> L-Serine + Orthophosphate (R00582, EC 3.1.3.3). Catalysed by phosphoserine phosphatase: serB (EAKF1_ch1437c).

Reaction sequence 3
(1) Glycine + Lipoylprotein <=> [Protein]-S8-aminomethyldihydrolipoyllysine + CO2 (R03425, EC 1.4.4.2). Catalysed by glycine cleavage system P protein (glycine dehydrogenase): gcvP (EAKF1_ch3093).
(2) [Protein]-S8-aminomethyldihydrolipoyllysine + Tetrahydrofolate <=> Dihydrolipoylprotein + 5,10-Methylenetetrahydrofolate + Ammonia (R04125, EC 2.1.2.10). Catalysed by glycine cleavage system T protein (aminomethyltransferase): gcvT (EAKF1_ch3091).
(3) Dihydrolipoylprotein => Lipoylprotein. Dihydrolipoylprotein + NAD+ <=> Lipoylprotein + NADH + H+ (R03815, EC 1.8.1.4). Catalysed by dihydrolipoyl dehydrogenase: EAKF1_ch1840c, lpdA (EAKF1_ch1306c).
(4) From the substrate of step 2: Glycine + Tetrahydrofolate => Ammonia + 5,10-Methylenetetrahydrofolate. Glycine + Tetrahydrofolate + NAD+ <=> 5,10-Methylenetetrahydrofolate + Ammonia + CO2 + NADH + H+ (R01221, EC 1.4.1.27). Catalysed by glycine cleavage system P protein (glycine dehydrogenase): gcvP; dihydrolipoyl dehydrogenase: EAKF1_ch1840c, lpdA; glycine cleavage system T protein (aminomethyltransferase): gcvT; glycine cleavage system H protein: gcvH (EAKF1_ch3092).

Further reactions
* Glycine <=> L-Serine. 5,10-Methylenetetrahydrofolate + Glycine + H2O <=> Tetrahydrofolate + L-Serine (R00945, EC 2.1.2.1). Catalysed by glycine hydroxymethyltransferase: glyA (EAKF1_ch3453).
* L-Serine => Pyruvate. L-Serine <=> Pyruvate + Ammonia (R00220, EC 4.3.1.17, 4.3.1.19). Catalysed by L-serine dehydratase: sdaA (EAKF1_ch4237c), sdaB (EAKF1_ch3217c), tdcG (EAKF1_ch2821); threonine dehydratase: tdcB (EAKF1_ch2816), ilvA (EAKF1_ch2169c).
* L-Threonine <=> Glycine. L-Threonine <=> Glycine + Acetaldehyde (R00751, EC 4.1.2.48). Catalysed by threonine aldolase: ltaE (EAKF1_ch0603).
* Glycine <=> L-2-Amino-3-oxobutanoic acid. Acetyl-CoA + Glycine <=> CoA + L-2-Amino-3-oxobutanoic acid (R00371, EC 2.3.1.29). Catalysed by glycine C-acetyltransferase: kbl (EAKF1_ch2324).
* Glycine <=> L-Allothreonine. L-Allothreonine <=> Glycine + Acetaldehyde (R06171, EC 4.1.2.48). Catalysed by threonine aldolase: ltaE.
* L-Allothreonine => L-2-Amino-3-oxobutanoic acid. L-Allothreonine + NADP+ <=> L-2-Amino-3-oxobutanoic acid + NADPH + H+ (R10851, EC 1.1.1.381). Catalysed by 3-hydroxy acid dehydrogenase / malonic semialdehyde reductase: EAKF1_ch4499c.
* L-Threonine => 2-Oxobutanoate. L-Threonine <=> 2-Oxobutanoate + Ammonia (R00996, EC 4.3.1.19). Catalysed by threonine dehydratase: tdcB, ilvA.
* L-Threonine => L-2-Amino-3-oxobutanoic acid. L-Threonine + NAD+ <=> L-2-Amino-3-oxobutanoic acid + NADH + H+ (R01465, EC 1.1.1.103). Catalysed by threonine 3-dehydrogenase: tdh (EAKF1_ch2325).
* L-Serine <=> D-Serine (R00589, EC 5.1.1.10). Catalysed by amino-acid racemase: EAKF1_ch3176.
* D-Serine <=> Pyruvate. D-Serine <=> Pyruvate + Ammonia (R00221, EC 4.3.1.18). Catalysed by D-serine dehydratase: dsdA (EAKF1_ch3623c).
* L-Serine => Phosphatidylserine. CDP-diacylglycerol + L-Serine <=> CMP + Phosphatidylserine (R01800, EC 2.7.8.8). Catalysed by CDP-diacylglycerol---serine O-phosphatidyltransferase: pssA (EAKF1_ch3407c).
* L-Serine => L-Tryptophan. L-Serine + Indoleglycerol phosphate <=> L-Tryptophan + D-Glyceraldehyde 3-phosphate + H2O (R02722, EC 4.2.1.20). Catalysed by tryptophan synthase alpha chain: trpA (EAKF1_ch0174); tryptophan synthase beta chain: trpB (EAKF1_ch0173).
* D-Glycerate <=> Hydroxypyruvate. D-Glycerate + NAD+ <=> Hydroxypyruvate + NADH + H+ (R01388, EC 1.1.1.81). Catalysed by glyoxylate/hydroxypyruvate/2-ketogluconate reductase: tkrA (EAKF1_ch2388c); glyoxylate/hydroxypyruvate reductase: EAKF1_ch0394c.
* D-Glycerate <=> Hydroxypyruvate. D-Glycerate + NADP+ <=> Hydroxypyruvate + NADPH + H+ (R01392, EC 1.1.1.79, 1.1.1.81). Catalysed by glyoxylate/hydroxypyruvate/2-ketogluconate reductase: tkrA; glyoxylate/hydroxypyruvate reductase: EAKF1_ch0394c.
* D-Glycerate => 2-Phospho-D-glycerate. D-Glycerate + ATP <=> 2-Phospho-D-glycerate + ADP (R08572, EC 2.7.1.165). Catalysed by glycerate 2-kinase: EAKF1_ch2813.
* 2-Phospho-D-glycerate <=> 3-Phospho-D-glycerate (R01518, EC 5.4.2.11, 5.4.2.12). Catalysed by 2,3-bisphosphoglycerate-dependent phosphoglycerate mutase: gpmA (EAKF1_ch0720); 2,3-bisphosphoglycerate-independent phosphoglycerate mutase: gpmI (EAKF1_ch2329c); 2,3-bisphosphoglycerate-dependent phosphoglycerate mutase: EAKF1_ch1430c.

Compounds on the reference map, across all species
CO2; Ammonia; Pyruvate; Glycine; Glyoxylate; L-Aspartate; L-Serine; L-Tryptophan; L-Cysteine; Tetrahydrofolate; 2-Oxobutanoate; Choline; 5,10-Methylenetetrahydrofolate; Hydroxypyruvate; L-Threonine; 3-Phospho-D-glycerate; Sarcosine; D-Glycerate; L-Homoserine; Creatine; 5-Aminolevulinate; L-Aspartate 4-semialdehyde; Methylglyoxal; Betaine aldehyde; Guanidinoacetate; 2-Phospho-D-glycerate; Betaine; D-Serine; 1,3-Diaminopropane; O-Phospho-L-serine; N,N-Dimethylglycine; O-Phospho-L-homoserine; [Protein]-S8-aminomethyldihydrolipoyllysine; Aminoacetone; Lipoylprotein; L-Cystathionine; Phosphatidylserine; Dihydrolipoylprotein; 4-Phospho-L-aspartate; (R)-1-Aminopropan-2-ol; 3-Phosphonooxypyruvate; L-2,4-Diaminobutanoate; L-2-Amino-3-oxobutanoic acid; L-Allothreonine; Ectoine; N(gamma)-Acetyldiaminobutyrate; 5-Hydroxyectoine; N(alpha)-Acetyl-L-2,4-diaminobutyrate

The pathway described above: Glycine, serine and threonine metabolism - Escherichia albertii
KEGG pathway eal00260
Class: Metabolism > Amino acid metabolism

Serine is derived from 3-phospho-D-glycerate, an intermediate of glycolysis, and glycine is derived from serine. Threonine is an essential amino acid, which animals cannot synthesize. In bacteria and plants, threonine is derived from aspartate.

Modules complete in this genome
* Serine biosynthesis, glycerate-3P => serine (M00020)
* Threonine biosynthesis, aspartate => homoserine => threonine (M00018)
* Glycine cleavage system (M00621)

Related pathways
* Glycolysis / Gluconeogenesis; Citrate cycle (TCA cycle); Purine metabolism; Alanine, aspartate and glutamate metabolism; Cysteine and methionine metabolism; Valine, leucine and isoleucine biosynthesis; Lysine biosynthesis; Arginine and proline metabolism; Cyanoamino acid metabolism; D-Amino acid metabolism; Glycerophospholipid metabolism; Pyruvate metabolism; Glyoxylate and dicarboxylate metabolism; Propanoate metabolism; Methane metabolism; Porphyrin metabolism; Sulfur metabolism
